Purine metabolism in Yarrowia lipolytica CLIB122
Subsystem of eciYali (ecModels, model), a genome-scale metabolic model of Yarrowia lipolytica CLIB122. It holds 128 reactions and 51 genes.

1. 3',5'-cyclic-nucleotide phosphodiesterase (No1) (y000034No1)
   3',5'-cyclic dAMP + H2O + 1.3228e-05 prot_Q6CHK1 => dAMP + H+  (cytoplasm)
   Genes: YALI0A08041g

2. 3',5'-cyclic-nucleotide phosphodiesterase (No1) (y000035No1)
   3',5'-cyclic IMP + H2O + 1.3228e-05 prot_Q6CHK1 => H+ + IMP  (cytoplasm)
   Genes: YALI0A08041g

3. 5'-nucleotidase (IMP) (No1) (y000077No1)
   H2O + IMP + 7.391e-07 prot_Q6C673 => inosine + phosphate  (cytoplasm)
   Genes: YALI0E11913g

4. inosine phosphorylase (No1) (y000951No1)
   inosine + phosphate + 2.3343e-06 prot_Q6BZX6 => alpha-D-ribose 1-phosphate + hypoxanthine  (cytoplasm)
   Genes: YALI0F30129g

5. phosphopentomutase (arm) (arm_y000907)
   alpha-D-ribose 1-phosphate => pmet_y000907  (cytoplasm)
   Genes: YALI0E02090g or YALI0E02244g

6. phosphopentomutase (No1) (y000907No1)
   0.00037538 prot_Q6C7B8 + pmet_y000907 => ribose-5-phosphate  (cytoplasm)
   Genes: YALI0E02090g

7. phosphoribosylpyrophosphate synthetase (arm) (arm_y000916)
   ATP + ribose-5-phosphate => pmet_y000916  (cytoplasm)
   Genes: (YALI0E32351g and YALI0B00836g) or (YALI0F25047g and YALI0B13552g)

8. phosphoribosylpyrophosphate synthetase (No1) (y000916No1)
   pmet_y000916 + 0.00042088 prot_Q6C3T1 + 0.00042088 prot_Q6CG51 => AMP + H+ + PRPP  (cytoplasm)
   Genes: YALI0E32351g and YALI0B00836g

9. guanine phosphoribosyltransferase (y000527), EC 2.4.2.8
   guanine + PRPP => diphosphate + GMP  (cytoplasm)
   Genes: YALI0E16753g
   Note: Reaction included due to orthology and bidirectional BLAST with S. cerevisiae gene, added by getModelFromHomology

10. guanylate kinase (No1) (y000528No1)
   ATP + GMP + 7.0502e-07 prot_Q6CBQ9 => ADP + GDP  (cytoplasm)
   Genes: YALI0C16434g

11. guanylate kinase (GMP:dATP) (No1) (y000529No1)
   dATP + GMP + 7.0502e-07 prot_Q6CBQ9 => dADP + GDP  (cytoplasm)
   Genes: YALI0C16434g

12. nucleoside diphosphate kinase (No1) (y000796No1)
   ATP + dADP + 1.0522e-06 prot_Q6C2B5 => ADP + dATP  (cytoplasm)
   Genes: YALI0F09229g

13. guanylate kinase (GMP:dATP) (reversible) (No1) (y000529_REVNo1)
   dADP + GDP + 7.0502e-07 prot_Q6CBQ9 => dATP + GMP  (cytoplasm)
   Genes: YALI0C16434g

14. hypoxanthine phosphoribosyltransferase (Hypoxanthine) (y000562), EC 2.4.2.8
   hypoxanthine + PRPP => diphosphate + IMP  (cytoplasm)
   Genes: YALI0E16753g
   Note: Reaction included due to orthology and bidirectional BLAST with S. cerevisiae gene, added by getModelFromHomology

15. adenylosuccinate synthase (No1) (y000153No1)
   GTP + IMP + L-aspartate + 5.0505e-05 prot_Q6C482 => adenylo-succinate + GDP + 2 H+ + phosphate  (cytoplasm)
   Genes: YALI0E28963g

16. adenylosuccinate lyase (No1) (y000152No1)
   adenylo-succinate + 3.7037e-05 prot_Q6CE97 => AMP + fumarate  (cytoplasm)
   Genes: YALI0B17402g

17. adenylosuccinate lyase (reversible) (No1) (y000152_REVNo1)
   AMP + fumarate + 9.5785e-05 prot_Q6CE97 => adenylo-succinate  (cytoplasm)
   Genes: YALI0B17402g

18. IMP dehydrogenase (No1) (y000565No1)
   H2O + IMP + NAD + 0.00011292 prot_Q6C897 => H+ + NADH + xanthosine-5-phosphate  (cytoplasm)
   Genes: YALI0D21530g

19. GMP synthase (No1) (y000514No1)
   ATP + H2O + L-glutamine + xanthosine-5-phosphate + 0.00064599 prot_Q6CEF3 => AMP + diphosphate + GMP + 2 H+ + L-glutamate  (cytoplasm)
   Genes: YALI0B16104g

20. inosine monophosphate cyclohydrolase (reversible) (No1) (y000570_REVNo1)
   H2O + IMP + 3.23e-05 prot_Q6C7Y2 => phosphoribosyl-formamido-carboxamide  (cytoplasm)
   Genes: YALI0D24409g

21. inosine monophosphate cyclohydrolase (No1) (y000570No1)
   phosphoribosyl-formamido-carboxamide + 3.23e-05 prot_Q6C7Y2 => H2O + IMP  (cytoplasm)
   Genes: YALI0D24409g

22. phosphoribosylaminoimidazolecarboxamide formyltransferase (reversible) (No1) (y000912_REVNo1)
   phosphoribosyl-formamido-carboxamide + THF + 3.23e-05 prot_Q6C7Y2 => 10-formyl-THF + AICAR  (cytoplasm)
   Genes: YALI0D24409g

23. glycinamide ribotide transformylase (No1) (y000499No1)
   10-formyl-THF + 5-phospho-ribosyl-glycineamide + 3.7037e-05 prot_Q6CAG1 => 5'-phosphoribosyl-N-formylglycineamide + H+ + THF  (cytoplasm)
   Genes: YALI0D03069g

24. 5'-phosphoribosylformyl glycinamidine synthetase (No1) (y000079No1)
   5'-phosphoribosyl-N-formylglycineamide + ATP + H2O + L-glutamine + 5.48158e-05 prot_Q6BZY1 => 5'-phosphoribosyl-N-formylglycineamidine + ADP + H+ + L-glutamate + phosphate  (cytoplasm)
   Genes: YALI0F30019g

25. phopshoribosylaminoimidazole synthetase (No1) (y000855No1)
   5'-phosphoribosyl-N-formylglycineamidine + ATP + 3.9683e-05 prot_Q99148 => 5'-phosphoribosyl-5-aminoimidazole + ADP + 2 H+ + phosphate  (cytoplasm)
   Genes: YALI0F21010g

26. phosphoribosylaminoimidazole-carboxylase (No1) (y000911No1)
   5'-phosphoribosyl-5-aminoimidazole + ATP + CO2 + H2O + 6.9444e-06 prot_Q6CDK7 => ADP + H+ + phosphate + phosphoribosyl-carboxy-aminoimidazole  (cytoplasm)
   Genes: YALI0B23188g

27. phosphoribosyl amino imidazolesuccinocarbozamide synthetase (No1) (y000908No1)
   ATP + L-aspartate + phosphoribosyl-carboxy-aminoimidazole + 3.5879e-06 prot_Q6C3Q2 => 5'-phosphoribosyl-4-(N-succinocarboxamide)-5-aminoimidazole + ADP + H+ + phosphate  (cytoplasm)
   Genes: YALI0E33033g

28. adenylosuccinate lyase (AICAR) (No1) (y000151No1)
   5'-phosphoribosyl-4-(N-succinocarboxamide)-5-aminoimidazole + 3.7037e-05 prot_Q6CE97 => AICAR + fumarate  (cytoplasm)
   Genes: YALI0B17402g

29. phosphoribosylaminoimidazolecarboxamide formyltransferase (No1) (y000912No1)
   10-formyl-THF + AICAR + 3.23e-05 prot_Q6C7Y2 => phosphoribosyl-formamido-carboxamide + THF  (cytoplasm)
   Genes: YALI0D24409g

30. adenine phosphoribosyltransferase (No1) (y000139No1)
   adenine + PRPP + 9.9206e-05 prot_Q6CA53 => AMP + diphosphate  (cytoplasm)
   Genes: YALI0D05797g

31. phosphoribosylpyrophosphate amidotransferase (No1) (y000915No1)
   H2O + L-glutamine + PRPP + 9.7982e-05 prot_Q6CEI8 => 5-phosphoribosylamine + diphosphate + L-glutamate  (cytoplasm)
   Genes: YALI0B15304g

32. phosphoribosylglycinamidine synthetase (No1) (y000914No1)
   5-phosphoribosylamine + ATP + L-glycine + 3.9683e-05 prot_Q99148 => 5-phospho-ribosyl-glycineamide + ADP + H+ + phosphate  (cytoplasm)
   Genes: YALI0F21010g

33. glycinamide ribonucleotide transformylase (No1) (y200001No1)
   5-phospho-ribosyl-glycineamide + ATP + formate + 6.9444e-06 prot_Q6CDK7 => 5'-phosphoribosyl-N-formylglycineamide + ADP + phosphate  (cytoplasm)
   Genes: YALI0B23188g

34. phosphoribosylpyrophosphate synthetase (No2) (y000916No2)
   pmet_y000916 + 0.00042088 prot_Q6C0G0 + 0.00042088 prot_Q6CER7 => AMP + H+ + PRPP  (cytoplasm)
   Genes: YALI0F25047g and YALI0B13552g

35. phosphopentomutase (reversible) (arm) (arm_y000907_REV)
   ribose-5-phosphate => pmet_y000907_REV  (cytoplasm)
   Genes: YALI0E02090g or YALI0E02244g

36. phosphopentomutase (reversible) (No1) (y000907_REVNo1)
   0.00037538 prot_Q6C7B8 + pmet_y000907_REV => alpha-D-ribose 1-phosphate  (cytoplasm)
   Genes: YALI0E02090g

37. guanosine phosphorylase (reversible) (No1) (y000949_REVNo1)
   alpha-D-ribose 1-phosphate + guanine + 1.7581e-06 prot_Q6BZX6 => guanosine + phosphate  (cytoplasm)
   Genes: YALI0F30129g

38. guanosine phosphorylase (No1) (y000949No1)
   guanosine + phosphate + 4.7081e-06 prot_Q6BZX6 => alpha-D-ribose 1-phosphate + guanine  (cytoplasm)
   Genes: YALI0F30129g

39. inosine phosphorylase (reversible) (No1) (y000951_REVNo1)
   alpha-D-ribose 1-phosphate + hypoxanthine + 2.1872e-06 prot_Q6BZX6 => inosine + phosphate  (cytoplasm)
   Genes: YALI0F30129g

40. guanine deaminase (No1) (y000526No1)
   guanine + H+ + H2O + 4.2801e-07 prot_Q6C4L7 => 9H-xanthine + ammonium  (cytoplasm)
   Genes: YALI0E25740g

41. xanthine dehydrogenase (y300031), EC 1.17.1.4
   9H-xanthine + H2O + NAD => H+ + NADH + urate  (cytoplasm)
   Genes: YALI0A06974g
   Note: Manual curation from iYali4

42. urate oxidase (No1) (y300032No1)
   H2O + oxygen + urate + 1.5347e-05 prot_Q6C2B4 => hydrogen peroxide + 5-hydroxyisourate  (cytoplasm)
   Genes: YALI0F09251g

43. hydroxyisourate hydrolase (No1) (y300033No1)
   H2O + 5-hydroxyisourate + 1.1574e-05 prot_Q6C0Q5 => OHCU  (cytoplasm)
   Genes: YALI0F22605g

44. OHCU decarboxylase (y300034), EC 4.1.1.97
   OHCU => allantoin + CO2  (cytoplasm)
   Genes: YALI0A01111g
   Note: Manual curation from iYali4

45. OHCU decarboxylase (reversible) (y300034_REV), EC 4.1.1.97
   allantoin + CO2 => OHCU  (cytoplasm)
   Genes: YALI0A01111g
   Note: Manual curation from iYali4

46. allantoinase, reaction (No1) (y000190No1)
   allantoin + H2O + 6.6138e-07 prot_Q6C0N2 => allantoate + H+  (cytoplasm)
   Genes: YALI0F23243g

47. allantoate amidinohydrolase (No1) (y000189No1)
   allantoate + H2O + 3.7037e-07 prot_Q6C8N1 => urea + ureidoglycolic acid  (cytoplasm)
   Genes: YALI0D18337g

48. allantoate amidinohydrolase (reversible) (No1) (y000189_REVNo1)
   urea + ureidoglycolic acid + 3.7037e-07 prot_Q6C8N1 => allantoate + H2O  (cytoplasm)
   Genes: YALI0D18337g

49. allantoinase, reaction (reversible) (No1) (y000190_REVNo1)
   allantoate + H+ + 6.6138e-07 prot_Q6C0N2 => allantoin + H2O  (cytoplasm)
   Genes: YALI0F23243g

50. ureidoglycolate hydrolase (No1) (y001076No1)
   2 H+ + H2O + ureidoglycolic acid + 0.015432 prot_Q6C2M0 => 2 ammonium + CO2 + glyoxylate  (cytoplasm)
   Genes: YALI0F06710g

51. phosphopentomutase (reversible) (No2) (y000907_REVNo2)
   0.00037538 prot_Q6C7B1 + pmet_y000907_REV => alpha-D-ribose 1-phosphate  (cytoplasm)
   Genes: YALI0E02244g

52. phosphopentomutase (No2) (y000907No2)
   pmet_y000907 + 0.00037538 prot_Q6C7B1 => ribose-5-phosphate  (cytoplasm)
   Genes: YALI0E02244g

53. 3',5'-cyclic-nucleotide phosphodiesterase (No1) (y000037No1)
   3',5'-cyclic CMP + H2O + 1.3228e-05 prot_Q6CHK1 => CMP + H+  (cytoplasm)
   Genes: YALI0A08041g

54. adenosine kinase (No1) (y000142No1)
   adenosine + ATP + 1.0893e-05 prot_Q6C0M3 => ADP + AMP + H+  (cytoplasm)
   Genes: YALI0F23463g

55. adenosine monophosphate deaminase (No1) (y000143No1)
   AMP + H+ + H2O + 5.8492e-07 prot_Q6C690 => ammonium + IMP  (cytoplasm)
   Genes: YALI0E11495g

56. adenylate cyclase (No1) (y000147No1)
   ATP + 8.1699e-06 prot_Q6CE40 => 3',5'-cyclic AMP + diphosphate  (cytoplasm)
   Genes: YALI0B18759g

57. 3',5'-cyclic-nucleotide phosphodiesterase (arm) (arm_y000033)
   3',5'-cyclic AMP + H2O => pmet_y000033  (cytoplasm)
   Genes: YALI0A08041g or YALI0E32527g

58. 3',5'-cyclic-nucleotide phosphodiesterase (No1) (y000033No1)
   pmet_y000033 + 1.3228e-05 prot_Q6CHK1 => AMP + H+  (cytoplasm)
   Genes: YALI0A08041g

59. 3',5'-cyclic-nucleotide phosphodiesterase (No2) (y000033No2)
   pmet_y000033 + 1.3228e-05 prot_Q6C3S3 => AMP + H+  (cytoplasm)
   Genes: YALI0E32527g

60. adenylate kinase (No1) (y000148No1)
   AMP + ATP + 5.5556e-06 prot_Q6CG57 => 2 ADP  (cytoplasm)
   Genes: YALI0B00704g

61. adenylate kinase (No1) (y000149No1)
   AMP [mitochondrion] + ATP [mitochondrion] + 5.5556e-06 prot_Q6C0A1 [cytoplasm] => 2 ADP [mitochondrion]
   Genes: YALI0F26521g

62. adenylate kinase (GTP) (No1) (y000150No1)
   AMP [mitochondrion] + GTP [mitochondrion] + 5.5556e-06 prot_Q6C0A1 [cytoplasm] => ADP [mitochondrion] + GDP [mitochondrion]
   Genes: YALI0F26521g

63. ATP adenylyltransferase (No1) (y000222No1)
   ADP + ATP + H+ + 2.8935e-06 prot_Q6BZW6 => P(1),P(4)-bis(5'-adenosyl) tetraphosphate + phosphate  (cytoplasm)
   Genes: YALI0F30349g

64. Ap4A hydrolase (No1) (y000204No1)
   H2O + P(1),P(4)-bis(5'-adenosyl) tetraphosphate + 6.3131e-05 prot_B5FVG6 => 2 ADP + 2 H+  (cytoplasm)
   Genes: YALI0E32736g

65. ATPase, cytosolic (No1) (y000227No1)
   ATP [cytoplasm] + H2O [cytoplasm] + 9.2593e-05 prot_Q6CDQ7 [cytoplasm] => ADP [cytoplasm] + H+ [extracellular] + phosphate [cytoplasm]
   Genes: YALI0B22066g

66. nucleoside diphosphatase (No1) (y000788No1)
   ADP + H2O + 3.5935e-06 prot_Q6CBD9 => AMP + H+ + phosphate  (cytoplasm)
   Genes: YALI0C19712g

67. nucleoside diphosphatase (No1) (y000789No1)
   GDP + H2O + 2.6787e-06 prot_Q6CBD9 => GMP + H+ + phosphate  (cytoplasm)
   Genes: YALI0C19712g

68. nucleoside diphosphatase (No1) (y000790No1)
   H2O + UDP + 3.4336e-06 prot_Q6CBD9 => H+ + phosphate + UMP  (cytoplasm)
   Genes: YALI0C19712g

69. nucleoside diphosphate kinase (No1) (y000799No1)
   ATP + dTDP + 2.0886e-05 prot_Q6C2B5 => ADP + dTTP  (cytoplasm)
   Genes: YALI0F09229g

70. nucleoside diphosphate kinase (No1) (y000800No1)
   ATP + GDP + 1.0522e-06 prot_Q6C2B5 => ADP + GTP  (cytoplasm)
   Genes: YALI0F09229g

71. nucleoside triphosphatase (No1) (y000804No1)
   GTP + H2O + 3.4336e-06 prot_Q6CBD9 => GDP + H+ + phosphate  (cytoplasm)
   Genes: YALI0C19712g

72. nucleoside-diphosphate kinase (ATP:UDP) (No1) (y000811No1)
   ATP + UDP + 1.0522e-06 prot_Q6C2B5 => ADP + UTP  (cytoplasm)
   Genes: YALI0F09229g

73. nucleoside triphosphatase (No1) (y000805No1)
   H2O + UTP + 2.6864e-06 prot_Q6CBD9 => H+ + phosphate + UDP  (cytoplasm)
   Genes: YALI0C19712g

74. purine-nucleoside phosphorylase (No1) (y000943No1)
   nicotinamide ribose + phosphate + 0.0010684 prot_Q6CES3 => alpha-D-ribose 1-phosphate + H+ + nicotinamide  (cytoplasm)
   Genes: YALI0B13420g

75. pyruvate kinase (No1) (y000962No1)
   ADP + H+ + phosphoenolpyruvate + 1.1973e-06 prot_P30614 => ATP + pyruvate  (cytoplasm)
   Genes: YALI0F09185g

76. ribonucleotide reductase (arm) (arm_y000974)
   ADP + TRX1 => pmet_y000974  (cytoplasm)
   Genes: YALI0B03630g or YALI0D03333g or YALI0F31735g

77. ribonucleotide reductase (No1) (y000974No1)
   pmet_y000974 + 0.00095785 prot_Q6CFU6 => dADP + H2O + TRX1 disulphide  (cytoplasm)
   Genes: YALI0B03630g

78. ribonucleotide reductase (No2) (y000974No2)
   pmet_y000974 + 0.00095785 prot_Q6CAF2 => dADP + H2O + TRX1 disulphide  (cytoplasm)
   Genes: YALI0D03333g

79. ribonucleotide reductase (No3) (y000974No3)
   pmet_y000974 + 0.00095785 prot_Q6BZQ3 => dADP + H2O + TRX1 disulphide  (cytoplasm)
   Genes: YALI0F31735g

80. ribonucleotide reductase (arm) (arm_y000975)
   ADP + TRX1 => pmet_y000975  (nucleus)
   Genes: YALI0B03630g or YALI0D03333g or YALI0F31735g

81. ribonucleotide reductase (No1) (y000975No1)
   0.00095785 prot_Q6CFU6 [cytoplasm] + pmet_y000975 [nucleus] => dADP [nucleus] + H2O [nucleus] + TRX1 disulphide [nucleus]
   Genes: YALI0B03630g

82. ribonucleotide reductase (No2) (y000975No2)
   0.00095785 prot_Q6CAF2 [cytoplasm] + pmet_y000975 [nucleus] => dADP [nucleus] + H2O [nucleus] + TRX1 disulphide [nucleus]
   Genes: YALI0D03333g

83. ribonucleotide reductase (No3) (y000975No3)
   0.00095785 prot_Q6BZQ3 [cytoplasm] + pmet_y000975 [nucleus] => dADP [nucleus] + H2O [nucleus] + TRX1 disulphide [nucleus]
   Genes: YALI0F31735g

84. ribonucleotide reductase (arm) (arm_y000977)
   CDP + TRX1 => pmet_y000977  (nucleus)
   Genes: YALI0B03630g or YALI0D03333g or YALI0F31735g

85. ribonucleotide reductase (No1) (y000977No1)
   0.00095785 prot_Q6CFU6 [cytoplasm] + pmet_y000977 [nucleus] => dCDP [nucleus] + H2O [nucleus] + TRX1 disulphide [nucleus]
   Genes: YALI0B03630g

86. ribonucleotide reductase (No2) (y000977No2)
   0.00095785 prot_Q6CAF2 [cytoplasm] + pmet_y000977 [nucleus] => dCDP [nucleus] + H2O [nucleus] + TRX1 disulphide [nucleus]
   Genes: YALI0D03333g

87. ribonucleotide reductase (No3) (y000977No3)
   0.00095785 prot_Q6BZQ3 [cytoplasm] + pmet_y000977 [nucleus] => dCDP [nucleus] + H2O [nucleus] + TRX1 disulphide [nucleus]
   Genes: YALI0F31735g

88. ribonucleotide reductase (arm) (arm_y000978)
   GDP + TRX1 => pmet_y000978  (cytoplasm)
   Genes: YALI0B03630g or YALI0D03333g or YALI0F31735g

89. ribonucleotide reductase (No1) (y000978No1)
   0.00095785 prot_Q6CFU6 + pmet_y000978 => dGDP + H2O + TRX1 disulphide  (cytoplasm)
   Genes: YALI0B03630g

90. nucleoside diphosphate kinase (No1) (y000798No1)
   ATP + dGDP + 1.0522e-06 prot_Q6C2B5 => ADP + dGTP  (cytoplasm)
   Genes: YALI0F09229g

91. 2'-Deoxyguanosine 5'-triphosphate diphosphohydrolase (No1) (y300071No1)
   dGTP + H2O + 6.1866e-07 prot_Q6CDL9 => dGMP + diphosphate + H+  (cytoplasm)
   Genes: YALI0B22924g

92. deoxyguanylate kinase (dGMP:ATP) (No1) (y000330No1)
   ATP + dGMP + 3.0864e-06 prot_Q6CBQ9 => ADP + dGDP  (cytoplasm)
   Genes: YALI0C16434g

93. deoxyguanylate kinase (dGMP:ATP) (reversible) (No1) (y000330_REVNo1)
   ADP + dGDP + 7.0502e-07 prot_Q6CBQ9 => ATP + dGMP  (cytoplasm)
   Genes: YALI0C16434g

94. ribonucleotide reductase (No2) (y000978No2)
   0.00095785 prot_Q6CAF2 + pmet_y000978 => dGDP + H2O + TRX1 disulphide  (cytoplasm)
   Genes: YALI0D03333g

95. ribonucleotide reductase (No3) (y000978No3)
   0.00095785 prot_Q6BZQ3 + pmet_y000978 => dGDP + H2O + TRX1 disulphide  (cytoplasm)
   Genes: YALI0F31735g

96. ribonucleotide reductase (arm) (arm_y000979)
   GDP + TRX1 => pmet_y000979  (nucleus)
   Genes: YALI0B03630g or YALI0D03333g or YALI0F31735g

97. ribonucleotide reductase (No1) (y000979No1)
   0.00095785 prot_Q6CFU6 [cytoplasm] + pmet_y000979 [nucleus] => dGDP [nucleus] + H2O [nucleus] + TRX1 disulphide [nucleus]
   Genes: YALI0B03630g

98. ribonucleotide reductase (No2) (y000979No2)
   0.00095785 prot_Q6CAF2 [cytoplasm] + pmet_y000979 [nucleus] => dGDP [nucleus] + H2O [nucleus] + TRX1 disulphide [nucleus]
   Genes: YALI0D03333g

99. ribonucleotide reductase (No3) (y000979No3)
   0.00095785 prot_Q6BZQ3 [cytoplasm] + pmet_y000979 [nucleus] => dGDP [nucleus] + H2O [nucleus] + TRX1 disulphide [nucleus]
   Genes: YALI0F31735g

100. sulfate adenylyltransferase (No1) (y001025No1)
   ATP + H+ + sulphate + 1.1384e-05 prot_Q6CFD2 => 5'-adenylyl sulfate + diphosphate  (cytoplasm)
   Genes: YALI0B08184g

101. adenylyl-sulfate kinase (No1) (y000154No1)
   5'-adenylyl sulfate + ATP + 6.3131e-05 prot_Q6C7J1 => 3'-phospho-5'-adenylyl sulfate + ADP + H+  (cytoplasm)
   Genes: YALI0E00418g

102. ADP-ribose ribophosphohydrolase (No1) (y200019No1)
   H2O + ADP-ribose + 7.9365e-06 prot_Q6C0B7 => AMP + 2 H+ + ribose-5-phosphate  (cytoplasm)
   Genes: YALI0F26125g

103. GTP diphosphohydrolase (diphosphate-forming); (No1) (y300060No1)
   GTP + H2O + 6.1866e-07 prot_Q6CDL9 => diphosphate + GMP + H+  (cytoplasm)
   Genes: YALI0B22924g

104. GTP diphosphate-lyase (cyclizing; 3',5'-cyclic-GMP-forming) (No1) (y300061No1)
   GTP + H2O + 8.1699e-06 prot_Q6CE40 => 3',5'-cyclic GMP + diphosphate + H+  (cytoplasm)
   Genes: YALI0B18759g

105. 3',5'-cyclic-nucleotide phosphodiesterase (No1) (y000036No1)
   3',5'-cyclic GMP + H2O + 1.3228e-05 prot_Q6CHK1 => GMP + H+  (cytoplasm)
   Genes: YALI0A08041g

106. adenylate kinase (GTP) (reversible) (No1) (y000150_REVNo1)
   ADP [mitochondrion] + GDP [mitochondrion] + 3.5476e-07 prot_Q6C0A1 [cytoplasm] => AMP [mitochondrion] + GTP [mitochondrion]
   Genes: YALI0F26521g

107. Ap4A hydrolase (reversible) (No1) (y000204_REVNo1)
   2 ADP + 2 H+ + 6.3131e-05 prot_B5FVG6 => H2O + P(1),P(4)-bis(5'-adenosyl) tetraphosphate  (cytoplasm)
   Genes: YALI0E32736g

108. nucleoside diphosphatase (No1) (y000792No1)
   CDP + H2O + 9.201e-08 prot_Q6CBD9 => CMP + H+ + phosphate  (cytoplasm)
   Genes: YALI0C19712g

109. nucleoside diphosphatase (No1) (y000793No1)
   H2O + IDP + 3.4766e-06 prot_Q6CBD9 => H+ + IMP + phosphate  (cytoplasm)
   Genes: YALI0C19712g

110. nucleoside diphosphate kinase (No1) (y000795No1)
   ATP + CDP + 1.0522e-06 prot_Q6C2B5 => ADP + CTP  (cytoplasm)
   Genes: YALI0F09229g

111. nucleoside triphosphatase (No1) (y000806No1)
   CTP + H2O + 9.201e-08 prot_Q6CBD9 => CDP + H+ + phosphate  (cytoplasm)
   Genes: YALI0C19712g

112. ribonucleotide reductase (arm) (arm_y000976)
   CDP + TRX1 => pmet_y000976  (cytoplasm)
   Genes: YALI0B03630g or YALI0D03333g or YALI0F31735g

113. ribonucleotide reductase (No1) (y000976No1)
   0.00095785 prot_Q6CFU6 + pmet_y000976 => dCDP + H2O + TRX1 disulphide  (cytoplasm)
   Genes: YALI0B03630g

114. nucleoside diphosphate kinase (No1) (y000797No1)
   ATP + dCDP + 1.0522e-06 prot_Q6C2B5 => ADP + dCTP  (cytoplasm)
   Genes: YALI0F09229g

115. ribonucleotide reductase (No2) (y000976No2)
   0.00095785 prot_Q6CAF2 + pmet_y000976 => dCDP + H2O + TRX1 disulphide  (cytoplasm)
   Genes: YALI0D03333g

116. ribonucleotide reductase (No3) (y000976No3)
   0.00095785 prot_Q6BZQ3 + pmet_y000976 => dCDP + H2O + TRX1 disulphide  (cytoplasm)
   Genes: YALI0F31735g

117. nucleoside diphosphate kinase (No1) (y000801No1)
   ATP + IDP + 1.0522e-06 prot_Q6C2B5 => ADP + ITP  (cytoplasm)
   Genes: YALI0F09229g

118. nucleoside triphosphatase (No1) (y000807No1)
   H2O + ITP + 2.638e-06 prot_Q6CBD9 => H+ + IDP + phosphate  (cytoplasm)
   Genes: YALI0C19712g

119. Inosine 5'-triphosphate pyrophosphohydrolase (No1) (y300070No1)
   H2O + ITP + 6.1866e-07 prot_Q6CDL9 => diphosphate + H+ + IMP  (cytoplasm)
   Genes: YALI0B22924g

120. nucleoside diphosphate kinase (No1) (y000802No1)
   ATP + dIDP + 1.0522e-06 prot_Q6C2B5 => ADP + dITP  (cytoplasm)
   Genes: YALI0F09229g

121. 2'-Deoxyinosine-5'-triphosphate pyrophosphohydrolase (No1) (y300078No1)
   dITP + H2O + 6.1866e-07 prot_Q6CDL9 => diphosphate + H+ + 2'-deoxyinosine-5-phosphate  (cytoplasm)
   Genes: YALI0B22924g

122. nucleoside diphosphate kinase (reversible) (No1) (y000802_REVNo1)
   ADP + dITP + 2.0886e-05 prot_Q6C2B5 => ATP + dIDP  (cytoplasm)
   Genes: YALI0F09229g

123. nucleoside diphosphate kinase (No1) (y000803No1)
   ATP + dUDP + 1.0522e-06 prot_Q6C2B5 => ADP + dUTP  (cytoplasm)
   Genes: YALI0F09229g

124. nucleoside diphosphate kinase (reversible) (No1) (y000803_REVNo1)
   ADP + dUTP + 2.0886e-05 prot_Q6C2B5 => ATP + dUDP  (cytoplasm)
   Genes: YALI0F09229g

125. phosphoglucomutase (No1) (y000888No1)
   D-glucose 6-phosphate + 0.00037538 prot_Q6C7B8 => D-glucose 1-phosphate  (cytoplasm)
   Genes: YALI0E02090g

126. phosphoglucomutase (reversible) (No1) (y000888_REVNo1)
   D-glucose 1-phosphate + 0.00037538 prot_Q6C7B8 => D-glucose 6-phosphate  (cytoplasm)
   Genes: YALI0E02090g

127. guanosine phosphorylase (No1) (y000950No1)
   guanosine [mitochondrion] + phosphate [mitochondrion] + 4.7081e-06 prot_Q6BZX6 [cytoplasm] => alpha-D-ribose 1-phosphate [mitochondrion] + guanine [mitochondrion]
   Genes: YALI0F30129g

128. guanosine phosphorylase (reversible) (No1) (y000950_REVNo1)
   alpha-D-ribose 1-phosphate [mitochondrion] + guanine [mitochondrion] + 1.7581e-06 prot_Q6BZX6 [cytoplasm] => guanosine [mitochondrion] + phosphate [mitochondrion]
   Genes: YALI0F30129g